3-deoxy-D-manno-octulosonate biosynthesis in Desulfomicrobium baculatum DSM 4028

Class: Carbohydrate biosynthesis. Proteins placed by automatic annotation (unreviewed entries).

Sub-pathway: 3-deoxy-D-manno-octulosonate from D-ribulose 5-phosphate
Step 2 of 3: 3-deoxy-8-phosphooctulonate synthase (EC 2.5.1.55). Genes: kdsA (Dbac_0155, C7LT58)
  D-arabinose 5-phosphate + phosphoenolpyruvate + H2O = 3-deoxy-alpha-D-manno-2-octulosonate-8-phosphate + phosphate [RHEA:14053]
